Riboflavin biosynthesis in Methanospirillum hungatei JF-1

Class: Cofactor biosynthesis. Proteins placed by automatic annotation (unreviewed entries).

Sub-pathway: 2-hydroxy-3-oxobutyl phosphate from D-ribulose 5-phosphate
Step 1 of 1: 3,4-dihydroxy-2-butanone-4-phosphate synthase (EC 4.1.99.12). Genes: Mhun_1258 (Q2FPM6)
  D-ribulose 5-phosphate = (2S)-2-hydroxy-3-oxobutyl phosphate + formate + H(+) [RHEA:18457]

Sub-pathway: riboflavin from 2-hydroxy-3-oxobutyl phosphate and 5-amino-6-(D-ribitylamino)uracil
Step 1 of 2: 6,7-dimethyl-8-ribityllumazine synthase (EC 2.5.1.78). Genes: ribH (Mhun_2477, Q2FU18)
  (2S)-2-hydroxy-3-oxobutyl phosphate + 5-amino-6-(D-ribitylamino)uracil = 6,7-dimethyl-8-(1-D-ribityl)lumazine + phosphate + 2 H2O + H(+) [RHEA:26152]
Step 2 of 2: riboflavin synthase (EC 2.5.1.9). Genes: Mhun_2476 (Q2FN74)
  2 6,7-dimethyl-8-(1-D-ribityl)lumazine + H(+) = 5-amino-6-(D-ribitylamino)uracil + riboflavin [RHEA:20772]

Not placed at a step:
Member: 2,5-diamino-6-(ribosylamino)-4(3H)-pyrimidinone 5'-phosphate reductase (EC 1.1.1.302). Genes: Mhun_2575 (Q2FRX2)
  2,5-diamino-6-(1-D-ribitylamino)pyrimidin-4(3H)-one 5'-phosphate + NADP(+) = 2,5-diamino-6-(1-D-ribosylamino)pyrimidin-4(3H)-one 5'-phosphate + NADPH + H(+) [RHEA:27278]
  2,5-diamino-6-(1-D-ribitylamino)pyrimidin-4(3H)-one 5'-phosphate + NAD(+) = 2,5-diamino-6-(1-D-ribosylamino)pyrimidin-4(3H)-one 5'-phosphate + NADH + H(+) [RHEA:27274]
